Organism: Capsicum annuum
Source: MapMan bin assignment (PLAZA 5.0)

Subgroup 1 (4):
CAN.G999.23, CAN.G1214.5, CAN.G561.15, CAN.G375.62

Subgroup 2 (2):
CAN.G6.33, CAN.G916.12

MapMan bin: Protein modification > phosphorylation > TKL protein kinase superfamily > LRR-XIII protein kinase families
Identifier: 18.4.1.13
Parent bin: Protein modification > phosphorylation > TKL protein kinase superfamily
Child terms with annotated genes: Protein modification > phosphorylation > TKL protein kinase superfamily > LRR-XIII protein kinase families > protein kinase (LRR-XIIIa) (4); Protein modification > phosphorylation > TKL protein kinase superfamily > LRR-XIII protein kinase families > protein kinase (LRR-XIIIb) (2)
